Glycerophospholipid metabolism in Pseudonocardia sulfidoxydans NBRC 16205

Class: Membrane lipid metabolism. Proteins placed by automatic annotation (unreviewed entries).

Member: glycerol-3-phosphate dehydrogenase [NAD(P)(+)] (EC 1.1.1.94); glycerol-3-phosphate dehydrogenase (NAD(+)) (EC 1.1.1.8). Genes: gpsA (PSU4_34930, A0A511DIA7)
  sn-glycerol 3-phosphate + NAD(+) = dihydroxyacetone phosphate + NADH + H(+) [RHEA:11092]
  sn-glycerol 3-phosphate + NADP(+) = dihydroxyacetone phosphate + NADPH + H(+) [RHEA:11096]
